L-cysteine biosynthesis in Saccharothrix variisporea

Class: Amino-acid biosynthesis. Proteins placed by automatic annotation (unreviewed entries).

Sub-pathway: L-cysteine from L-homocysteine and L-serine
Step 1 of 2: cystathionine beta-synthase (EC 4.2.1.22). Genes: DFJ66_4008 (A0A495XGP6)
  L-homocysteine + L-serine = L,L-cystathionine + H2O [RHEA:10112]
